FMN biosynthesis in Lachnellula hyalina

Class: Cofactor biosynthesis. Proteins placed by automatic annotation (unreviewed entries).

Sub-pathway: FMN from riboflavin (ATP route)
Step 1 of 1: riboflavin kinase (EC 2.7.1.26). Genes: fmn1 (LHYA1_G009240, A0A8H8QVG9)
  riboflavin + ATP = FMN + ADP + H(+) [RHEA:14357]
